TRNA-queuosine biosynthesis in Parasynechococcus marenigrum WH 8102

Class: tRNA modification. Proteins placed by automatic annotation (unreviewed entries).

Member: epoxyqueuosine reductase (EC 1.17.99.6). Genes: queG (SYNW0007, Q7UA89)
  epoxyqueuosine(34) in tRNA + AH2 = queuosine(34) in tRNA + A + H2O [RHEA:32159]
